# Pavir.2NG311300 targets

Organism: Panicum virgatum
Source: PlantRegMap
Method: promoter motif matches that lie in conserved elements or pass the FunTFBS conservation filter

Targets with a functional binding site (FunTFBS) (27):
Pavir.8KG374600, Pavir.J050400, Pavir.5KG622000, Pavir.3KG139900, Pavir.1KG231100, Pavir.6NG114300, Pavir.9NG229500, Pavir.9NG032900, Pavir.3KG139800, Pavir.5NG414100, Pavir.J078100, Pavir.2NG018700, Pavir.9NG429800, Pavir.9NG083100, Pavir.9NG014500, Pavir.J368100, Pavir.3KG172500, Pavir.4KG133900, Pavir.9NG068200, Pavir.3KG075000, Pavir.6KG224000, Pavir.5KG698600, Pavir.9NG068100, Pavir.9NG082900, Pavir.7NG049100,
Pavir.6KG247100, Pavir.1KG231200

Targets with a motif in a conserved element (111):
Pavir.7KG122800, Pavir.9NG738900, Pavir.5KG626100, Pavir.8KG398900, Pavir.J246200, Pavir.3KG536000, Pavir.2NG578700, Pavir.9NG212700, Pavir.5KG671000, Pavir.5NG424400, Pavir.4NG181100, Pavir.9NG594700, Pavir.5NG576100, Pavir.9NG419400, Pavir.9KG579600, Pavir.8KG082200, Pavir.9NG446100, Pavir.5KG040500, Pavir.7KG138400, Pavir.5KG438500, Pavir.4KG053000, Pavir.5NG265200, Pavir.7NG310200, Pavir.1NG425100, Pavir.1NG285000,
Pavir.1KG122600, Pavir.5NG052700, Pavir.3KG051900, Pavir.8NG019100, Pavir.7KG239300, Pavir.3KG073100, Pavir.4NG058700, Pavir.9NG170200, Pavir.4NG023300, Pavir.9NG442100, Pavir.2NG487500, Pavir.5NG320200, Pavir.3KG120100, Pavir.5KG519600, Pavir.J431500, Pavir.5NG587900, Pavir.6KG395000, Pavir.7NG291500, Pavir.6NG290900, Pavir.3KG224100, Pavir.2KG417100, Pavir.5NG319200, Pavir.1KG255600, Pavir.6KG320300, Pavir.9NG208400,
Pavir.3NG176700, Pavir.5KG650000, Pavir.1KG122500, Pavir.2NG240500, Pavir.8NG035400, Pavir.3KG120200, Pavir.9NG342700, Pavir.5NG539200, Pavir.4KG052300, Pavir.2NG489600, Pavir.4KG144500, Pavir.4KG041800, Pavir.2NG183800, Pavir.8NG074600, Pavir.5KG737600, Pavir.4NG075800, Pavir.5NG490600, Pavir.2NG192200, Pavir.6KG156400, Pavir.9NG683300, Pavir.6KG317500, Pavir.3NG031100, Pavir.3KG138400, Pavir.3KG257900, Pavir.5KG422600,
Pavir.9NG610200, Pavir.5KG665600, Pavir.5KG170400, Pavir.3KG225500, Pavir.9NG692600, Pavir.4NG058300, Pavir.2NG489400, Pavir.J193100, Pavir.7KG212900, Pavir.4KG045300, Pavir.9NG044200, Pavir.2KG015400, Pavir.4NG239500, Pavir.8KG054200, Pavir.9KG202000, Pavir.9NG694100, Pavir.4NG341800, Pavir.7KG377600, Pavir.9NG592800, Pavir.6KG320400, Pavir.9KG092300, Pavir.4NG335300, Pavir.5NG206800, Pavir.9KG001400, Pavir.5NG387200,
Pavir.9KG579500, Pavir.9KG273600, Pavir.1NG303700, Pavir.2KG038500, Pavir.9KG608400, Pavir.9NG683400, Pavir.5NG466100, Pavir.6NG077100, Pavir.3KG253300, Pavir.1NG528400, Pavir.6KG126400
